Organism: Kribbella amoyensis. Proteins placed by automatic annotation (unreviewed entries).

Sub-pathway: isopentenyl diphosphate from 1-deoxy-D-xylulose 5-phosphate
Step 1 of 6: 1-deoxy-D-xylulose-5-phosphate reductoisomerase (EC 1.1.1.267). Genes: dxr (FB561_4784, A0A561BXQ6)
  2-C-methyl-D-erythritol 4-phosphate + NADP(+) = 1-deoxy-D-xylulose 5-phosphate + NADPH + H(+) [RHEA:13717]
Step 2 of 6: 2-C-methyl-D-erythritol 4-phosphate cytidylyltransferase (EC 2.7.7.60). Genes: ispD (FB561_2689, A0A561BS30)
  2-C-methyl-D-erythritol 4-phosphate + CTP + H(+) = 4-CDP-2-C-methyl-D-erythritol + diphosphate [RHEA:13429]
Step 3 of 6: 4-(cytidine 5'-diphospho)-2-C-methyl-D-erythritol kinase (EC 2.7.1.148). Genes: ispE (FB561_0074, A0A561BJI0)
  4-CDP-2-C-methyl-D-erythritol + ATP = 4-CDP-2-C-methyl-D-erythritol 2-phosphate + ADP + H(+) [RHEA:18437]
Step 4 of 6: 2-C-methyl-D-erythritol 2,4-cyclodiphosphate synthase (EC 4.6.1.12). Genes: ispF (FB561_2690, A0A561BRQ4)
  4-CDP-2-C-methyl-D-erythritol 2-phosphate = 2-C-methyl-D-erythritol 2,4-cyclic diphosphate + CMP [RHEA:23864]
Step 5 of 6: (E)-4-hydroxy-3-methylbut-2-enyl-diphosphate synthase (flavodoxin) (EC 1.17.7.3). Genes: ispG (FB561_4786, A0A561BXK4)
  (2E)-4-hydroxy-3-methylbut-2-enyl diphosphate + oxidized [flavodoxin] + H2O + 2 H(+) = 2-C-methyl-D-erythritol 2,4-cyclic diphosphate + reduced [flavodoxin] [RHEA:43604]
Step 6 of 6: 4-hydroxy-3-methylbut-2-enyl diphosphate reductase (EC 1.17.7.4). Genes: ispH (FB561_7243, A0A561B3C1)
  dimethylallyl diphosphate + 2 oxidized [2Fe-2S]-[ferredoxin] + H2O = (2E)-4-hydroxy-3-methylbut-2-enyl diphosphate + 2 reduced [2Fe-2S]-[ferredoxin] + 2 H(+) [RHEA:24825]
  isopentenyl diphosphate + 2 oxidized [2Fe-2S]-[ferredoxin] + H2O = (2E)-4-hydroxy-3-methylbut-2-enyl diphosphate + 2 reduced [2Fe-2S]-[ferredoxin] + 2 H(+) [RHEA:24488]

Pathway: isopentenyl diphosphate biosynthesis via DXP pathway (isoprenoid biosynthesis) in Kribbella amoyensis.
